Organism: Glycine max
Source: MapMan bin assignment (PLAZA 5.0)

Genes assigned to this bin (20):
- Glyma.05G076500
- HSP17.3-B (17.3 kDa class I heat shock protein)
- HSP17.5-E (17.5 kDa class I heat shock protein)
- HSP17.5-M (17.5 kDa class I heat shock protein)
- HSP17.6-L (17.6 kDa class I heat shock protein)
- HSP18.5-C (18.5 kDa class I heat shock protein)
- HSP6834-A (class I heat shock protein)
- LOC100500307 (18.2 kDa class I heat shock protein)
- LOC100500475 (HSP20-like chaperones superfamily protein)
- LOC100526893 (putative class I heat shock protein)
- LOC100527912 (HSP20-like chaperone protein)
- LOC100779969 (17.3 kDa class I heat shock protein)
- LOC100780308 (18.5 kDa class I heat shock protein)
- LOC100789931 (17.5 kDa class I heat shock protein)
- LOC100791705 (17.5 kDa class I heat shock protein)
- LOC100812935 (17.5 kDa class I heat shock protein-like protein)
- LOC100813974 (17.5 kDa class I heat shock protein)
- LOC111240470 (putative 18.5 kDa class I heat shock protein)
- LOC111255647 (heat shock protein)
- LOC111605750 (18.5 kDa class I heat shock protein)

MapMan bin: Protein homeostasis > protein quality control > smallHsp holdase chaperone activities > class-C-I protein
Identifier: 19.1.8.1
Parent bin: Protein homeostasis > protein quality control > smallHsp holdase chaperone activities
